Organism: Duganella aquatilis. Proteins placed by automatic annotation (unreviewed entries).

Sub-pathway: L-glutamate from L-proline
Step 2 of 2: L-glutamate gamma-semialdehyde dehydrogenase (EC 1.2.1.88); proline dehydrogenase (EC 1.5.5.2). Genes: putA (GJ698_12865, A0A844D8D0)
  L-glutamate 5-semialdehyde + NAD(+) + H2O = L-glutamate + NADH + 2 H(+) [RHEA:30235]
  L-proline + a quinone = (S)-1-pyrroline-5-carboxylate + a quinol + H(+) [RHEA:23784]

Pathway: L-proline degradation into L-glutamate (amino-acid degradation) in Duganella aquatilis.
